RNA biosynthesis > RNA polymerase II-dependent transcription > transcription co-activation > MEDIATOR complex > middle module > component MED9
Brassica rapa, MapMan bin assignment (PLAZA 5.0)

Identifier: 15.3.4.4.2.3
Parent bin: RNA biosynthesis > RNA polymerase II-dependent transcription > transcription co-activation > MEDIATOR complex > middle module

Genes assigned to this bin (3):
- BraA05t20659Z
- BraA07t28846Z
- BraA08t32155Z
